EMBL GEMs Thiorhodospira sibirica ATCC 700588: genome-scale metabolic model of Thiorhodospira sibirica ATCC 700588
Built automatically with CarveMe from the RefSeq genome (Machado et al. 2018, PMID 30192979).

The model has 1445 reactions, 1152 metabolites and 589 genes. Metabolites by compartment: cytosol 773, periplasm 221, extracellular space 158.
The model file names no subsystems; reactions are grouped by the subsystem or pathway that their identifiers have in BiGG, VMH, KEGG or MetaCyc, so a group may be only a fragment of its pathway.

Subsystems (reactions, genes):
- Exchange and demand reactions: 155, 0
- Cofactor and Prosthetic Group Biosynthesis: 130, 109
- Transport, Outer Membrane Porin: 123, 4
- Glycerophospholipid metabolism: 112, 15
- Cell Envelope Biosynthesis: 109, 35
- Transport, Inner Membrane: 98, 30
- Nucleotide Salvage Pathway: 78, 43
- Lipopolysaccharide Biosynthesis / Recycling: 62, 25
- Alternate Carbon Metabolism: 45, 35
- Membrane Lipid Metabolism: 36, 14
- Transport, Outer Membrane: 29, 9
- Transport: 28, 28
- Arginine and proline metabolism: 27, 23
- Murein Recycling: 26, 19
- Inorganic Ion Transport and Metabolism: 26, 21
- Tyrosine, Tryptophan, and Phenylalanine Metabolism: 23, 22
- Glycolysis / Gluconeogenesis: 21, 30
- Purine and Pyrimidine Biosynthesis: 19, 21
- Transport, extracellular: 15, 14
- Valine, leucine, and isoleucine metabolism: 15, 10
- Methionine Metabolism: 13, 11
- Histidine metabolism: 13, 13
- Folate Metabolism: 13, 8
- Lysine metabolism: 11, 2
- Citric Acid Cycle: 11, 12
- Cysteine Metabolism: 11, 16
- Threonine and Lysine Metabolism: 11, 10
- Murein Biosynthesis: 11, 8
- PHAs Metabolism: 10, 1
- Oxidative Phosphorylation: 10, 20
- Reactions with no subsystem: 7, 6
- Energy Metabolism: 7, 4
- Pentose phosphate pathway: 7, 6
- Anaplerotic Reactions: 7, 7
- Pyruvate metabolism: 6, 5
- Nitrogen metabolism: 6, 4
- Fatty Acid Metabolism: 6, 0
- Alanine and Aspartate Metabolism: 5, 6
- Glycine and Serine Metabolism: 5, 4
- Glutamate metabolism: 5, 5
- NAD Metabolism: 5, 2
- TCA cycle: 4, 8
- Fatty acid activation: 4, 2
- Amino Acid Metabolism: 4, 2
- Butanoate metabolism: 3, 2
- Nucleotides: 3, 3
- Vitamins and Cofactor Biosynthesis: 3, 3
- Purine metabolism: 3, 0
- Methylglyoxal Metabolism: 3, 2
- Glycine, serine, alanine, and threonine metabolism: 3, 2
- Amino acids and related molecules: 3, 1
- Nucleotides and nucleic acids: 2, 1
- Nucleotide Metabolism: 2, 2
- Pyrimidine metabolism: 2, 2
- Folate biosynthesis: 2, 1
- Riboflavin metabolism: 2, 2
- Calvin cycle/Pentose phosphate pathway: 2, 0
- Glutathione metabolism: 2, 1
- Nitrite metabolism: 2, 2
- Biomass and maintenance functions: 2, 3
- Gluconeogenesis: 2, 3
- Respiration: 2, 2
- Aromatic Compound degradation: 2, 1
- Ubiquinone and other terpenoid-quinone biosynthesis: 1, 1
- Aromatic Compounds Degradation, B Ketoadipate pathway: 1, 0
- Benzoate degradation: 1, 1
- Aminosugars metabolism: 1, 0
- Propanoate metabolism: 1, 1
- Coenzymes and prosthetic groups: 1, 1
- Purine metabolism (De novo): 1, 2
- Stickland Reaction: 1, 1
- Tryptophan metabolism: 1, 0
- Transport, ABC system: 1, 0
- Alternate Carbon and Nitrogen source, Amines and Polyamines Metabolism: 1, 0
- Fatty Acid Degradation: 1, 1
- Fructose and mannose metabolism: 1, 1
- Photosynthesis: 1, 0
- Glyoxylate and dicarboxylate metabolism: 1, 1
- Channel-type facilitator: 1, 6
- Respiratory chain: 1, 0
- Starch and sucrose metabolism: 1, 1
- Polyprenyl Metabolism: 1, 1
- Terpenoid backbone biosynthesis: 1, 1
- Other: 1, 0
- Nitrate Reduction Pathway: 1, 0
- Aromatic Acid Breakdown: 1, 1
- Carbon fixation: 1, 2
- Pentose and glucuronate interconversions: 1, 0
- Central Metabolism: 1, 3
- Glycine, serine and threonine metabolism: 1, 1
- Cofactor Metabolism: 1, 0
- Glycogen and sucrose metabolism: 1, 1
- Oxidoreduction of electron transfer metabolites: 1, 0
- Cofactor and Prosthetic Group Metabolism: 1, 4

Biomass reaction Biomass reaction: 0.000215957 10-Formyltetrahydrofolate + 0.497466 L-Alanine + 0.000215957 S-Adenosyl-L-methionine + 0.286451 L-Arginine + 0.233442 L-Asparagine + 0.233442 L-Aspartate + 52.4155 ATP + 0.00504062 Calcium + 0.00504062 Chloride + 0.000557809 Coenzyme A + 9.68419e-05 Co2+ + 0.129292 CTP + 0.000686609 Cu2+ + 0.0886878 L-Cysteine + 0.0253397 DATP + 0.0261638 DCTP + 0.0261638 DGTP + 0.0253397 DTTP + 0.000215957 Flavin adenine dinucleotide oxidized + 0.00650293 Fe2+ + 0.00756142 Fe3+ + 0.254849 L-Glutamine + 0.254849 L-Glutamate + 0.59329 Glycine + 0.208303 GTP + 47.0666 H2O + 0.0917461 L-Histidine + 0.281354 L-Isoleucine + 0.189029 Potassium + 0.436303 L-Leucine + 0.332324 L-Lysine + 0.148832 L-Methionine + 0.00840103 Magnesium + 0.000215957 5,10-Methylenetetrahydrofolate + 0.000669178 Mn2+ + 9.68419e-05 Menaquinol 8 + 0.00177318 Nicotinamide adenine dinucleotide + 0.000432883 Nicotinamide adenine dinucleotide phosphate + 0.179414 L-Phenylalanine + 0.214074 L-Proline + 0.000215957 Pyridoxal 5'-phosphate + 0.000215957 Riboflavin + 0.208977 L-Serine + 0.004201 Sulfate + 0.000215957 5,6,7,8-Tetrahydrofolate + 0.000215957 Thiamine diphosphate + 0.245675 L-Threonine + 0.0550478 L-Tryptophan + 0.133541 L-Tyrosine + 0.0968419 Undecaprenyl-diphospho-N-acetylmuramoyl-(N-acetylglucosamine)-L-ala-D-glu-meso-2,6-diaminopimeloyl-D-ala-D-ala + 0.139553 UTP + 0.409798 L-Valine + 0.000330231 Zinc => 52.2462 ADP + 52.2462 H+ + 52.242 Phosphate + 0.749462 Diphosphate